EMBL GEMs Thermodesulfobacterium hydrogeniphilum DSM 14290: Cofactor and Prosthetic Group Biosynthesis
Organism: Thermodesulfobacterium hydrogeniphilum DSM 14290
88 reactions and 66 genes.
The model file names no subsystems; reactions are grouped by the subsystem or pathway that their identifiers have in BiGG, VMH, KEGG or MetaCyc, so a group may be only a fragment of its pathway.

reaction | equation | compartment | EC | gene rule | PMID
ADCS: 4-amino-4-deoxychorismate synthase | Chorismate + L-Glutamine -> 4-amino-4-deoxychorismate + L-Glutamate | cytosol | 2.6.1.85 | WP_051920839.1 | -
ADCL: 4-aminobenzoate synthase | 4-amino-4-deoxychorismate -> 4-Aminobenzoate + H+ + Pyruvate | cytosol | 4.1.3.38 | WP_051920507.1 or WP_051920839.1 | -
DXPS: 1-deoxy-D-xylulose 5-phosphate synthase | Glyceraldehyde 3-phosphate + H+ + Pyruvate -> CO2 + 1-deoxy-D-xylulose 5-phosphate | cytosol | 2.2.1.7 | WP_038055256.1 | -
DXPRIi: 1-deoxy-D-xylulose reductoisomerase | 1-deoxy-D-xylulose 5-phosphate + H+ + NADPH -> 2-C-methyl-D-erythritol 4-phosphate + NADP+ | cytosol | 1.1.1.267 | WP_038057562.1 | -
MEPCT: 2-C-methyl-D-erythritol 4-phosphate cytidylyltransferase | 2-C-methyl-D-erythritol 4-phosphate + CTP + H+ -> 4-(cytidine 5'-diphospho)-2-C-methyl-D-erythritol + Diphosphate | cytosol | 2.7.7.60 | WP_038055939.1 | -
CDPMEK: 4-(cytidine 5'-diphospho)-2-C-methyl-D-erythritol kinase | 4-(cytidine 5'-diphospho)-2-C-methyl-D-erythritol + ATP -> 2-phospho-4-(cytidine 5'-diphospho)-2-C-methyl-D-erythritol + ADP + H+ | cytosol | 2.7.1.148 | WP_038057694.1 | -
MECDPS: 2-C-methyl-D-erythritol 2,4-cyclodiphosphate synthase | 2-phospho-4-(cytidine 5'-diphospho)-2-C-methyl-D-erythritol -> 2-C-methyl-D-erythritol 2,4-cyclodiphosphate + CMP | cytosol | 4.6.1.12 | WP_038056547.1 | -
MECDPDH2: 2C-methyl-D-erythritol 2,4 cyclodiphosphate dehydratase | 2-C-methyl-D-erythritol 2,4-cyclodiphosphate + NADH -> 1-hydroxy-2-methyl-2-(E)-butenyl 4-diphosphate + H2O + NAD+ | cytosol | - | WP_038056506.1 | -
DMPPS: 1-hydroxy-2-methyl-2-(E)-butenyl 4-diphosphate reductase (dmpp) | H+ + 1-hydroxy-2-methyl-2-(E)-butenyl 4-diphosphate + NADH -> Dimethylallyl diphosphate + H2O + NAD+ | cytosol | 1.17.1.2 | WP_038055827.1 or WP_051920675.1 | -
DMATT: Dimethylallyltranstransferase | Dimethylallyl diphosphate + Isopentenyl diphosphate -> Geranyl diphosphate + Diphosphate | cytosol | 2.5.1.1 | WP_038055253.1 or WP_038056362.1 | -
GRTT: Geranyltranstransferase | Geranyl diphosphate + Isopentenyl diphosphate -> Farnesyl diphosphate + Diphosphate | cytosol | 2.5.1.10 | WP_038055253.1 or WP_038056362.1 | -
OCTDPS: Octaprenyl pyrophosphate synthase | Farnesyl diphosphate + 5 Isopentenyl diphosphate -> All-trans-Octaprenyl diphosphate + 5 Diphosphate | cytosol | 2.5.1.90 | WP_038056362.1 | -
DHNAOT4: 1,4-dihydroxy-2-naphthoate octaprenyltransferase | 1,4-Dihydroxy-2-naphthoate + H+ + All-trans-Octaprenyl diphosphate -> 2-Demethylmenaquinol 8 + CO2 + Diphosphate | cytosol | 2.5.1.74 | WP_038057185.1 and WP_038057382.1 | -
AMMQLT8: S-adenosylmethione:2-demthylmenaquinole methyltransferase (menaquinone 8) | 2-Demethylmenaquinol 8 + S-Adenosyl-L-methionine -> S-Adenosyl-L-homocysteine + H+ + Menaquinol 8 | cytosol | 2.1.1.163 | WP_038056468.1 or WP_038057208.1 | -
HBZOPT: Hydroxybenzoate octaprenyltransferase | 4-Hydroxybenzoate + All-trans-Octaprenyl diphosphate -> 3-Octaprenyl-4-hydroxybenzoate + Diphosphate | cytosol | 2.5.1.39 | - | -
OPHBDC: Octaprenyl-hydroxybenzoate decarboxylase | 3-Octaprenyl-4-hydroxybenzoate + H+ -> 2-Octaprenylphenol + CO2 | cytosol | 4.1.1.98 | WP_038057185.1 or WP_038057608.1 or (WP_038057185.1 and WP_038057608.1) | -
OPHHX: 2-Octaprenylphenol hydroxylase | 2-Octaprenylphenol + 0.5 O2 -> 2-Octaprenyl-6-hydroxyphenol | cytosol | - | WP_084222180.1 | -
UDCPDPS: Undecaprenyl diphosphate synthase | Farnesyl diphosphate + 8 Isopentenyl diphosphate -> 8 Diphosphate + Undecaprenyl diphosphate | cytosol | 2.5.1, 2.5.1.31, 2.5.1. | WP_038055519.1 | -
IPDDI: Isopentenyl-diphosphate D-isomerase | Isopentenyl diphosphate <-> Dimethylallyl diphosphate | cytosol | 5.3.3.2 | WP_051920427.1 | -
IPDPS: 1-hydroxy-2-methyl-2-(E)-butenyl 4-diphosphate reductase (ipdp) | H+ + 1-hydroxy-2-methyl-2-(E)-butenyl 4-diphosphate + NADH -> H2O + Isopentenyl diphosphate + NAD+ | cytosol | 1.17.1.2 | WP_038055827.1 or WP_051920675.1 | -
PDX5PS: Pyridoxine 5'-phosphate synthase | 1-deoxy-D-xylulose 5-phosphate + NAD+ + O-Phospho-4-hydroxy-L-threonine -> CO2 + H+ + 2 H2O + NADH + Pyridoxine 5'-phosphate + Phosphate | cytosol | - | WP_051920525.1 and WP_084222221.1 | -
PDX5POi: Pyridoxine 5'-phosphate oxidase | O2 + Pyridoxine 5'-phosphate -> Hydrogen peroxide + Pyridoxal 5'-phosphate | cytosol | 1.4.3.5 | WP_038057779.1 | -
ALATA_D2: D-alanine transaminase | D-Alanine + Pyridoxal 5'-phosphate -> Pyridoxamine 5'-phosphate + Pyruvate | cytosol | - | WP_038054907.1 | -
PYAM5PO: Pyridoxamine 5'-phosphate oxidase | H2O + O2 + Pyridoxamine 5'-phosphate -> Hydrogen peroxide + Ammonium + Pyridoxal 5'-phosphate | cytosol | 1.4.3.5 | WP_038057779.1 | -
ALATA_L2: Alanine transaminase | L-Alanine + Pyridoxal 5'-phosphate -> Pyridoxamine 5'-phosphate + Pyruvate | cytosol | - | WP_038054907.1 | -
THZPSN3: Thiazole phosphate synthesis | ATP + Dehydroglycine + 1-deoxy-D-xylulose 5-phosphate + H+ + IscS with bound sulfur + NADPH -> 4-Methyl-5-(2-phosphoethyl)-thiazole + AMP + CO2 + 2 H2O + IscS sulfur acceptor protein + NADP+ + Diphosphate | cytosol | - | - | -
TMPPP: Thiamine-phosphate diphosphorylase | 2-Methyl-4-amino-5-hydroxymethylpyrimidine diphosphate + 4-Methyl-5-(2-phosphoethyl)-thiazole + H+ -> Diphosphate + Thiamin monophosphate | cytosol | 2.5.1.3 | WP_038057455.1 | -
TMPK: Thiamine-phosphate kinase | ATP + Thiamin monophosphate -> ADP + Thiamine diphosphate | cytosol | 2.7.4.16 | WP_051920654.1 | -
THMDP: Acidphosphatase | 2 H2O + Thiamine diphosphate -> H+ + 2 Phosphate + Thiamin | cytosol | 3.1.3.2 | - | -
ICYSDS: ISC Cysteine desulfuration | L-Cysteine + IscS sulfur acceptor protein -> L-Alanine + IscS with bound sulfur | cytosol | - | WP_051920751.1 | -
DHFS: Dihydrofolate synthase | ATP + Dihydropteroate + L-Glutamate -> ADP + 7,8-Dihydrofolate + H+ + Phosphate | cytosol | 6.3.2.17 | WP_038055563.1 or WP_038057280.1 | -
DHFR: Dihydrofolate reductase | 7,8-Dihydrofolate + H+ + NADPH <-> NADP+ + 5,6,7,8-Tetrahydrofolate | cytosol | 1.5.1.3 | - | -
GLUTRS: Glutamyl-tRNA synthetase | ATP + L-Glutamate + TRNA (Glu) -> AMP + L-Glutamyl-tRNA(Glu) + Diphosphate | cytosol | 6.1.1.24 | WP_038055732.1 | -
GLUTRR: Glutamyl-tRNA reductase | L-Glutamyl-tRNA(Glu) + H+ + NADPH -> L-Glutamate 1-semialdehyde + NADP+ + TRNA (Glu) | cytosol | 1.2.1.70 | WP_038056512.1 | -
G1SAT: Glutamate-1-semialdehyde aminotransferase | L-Glutamate 1-semialdehyde <-> 5-Amino-4-oxopentanoate | cytosol | 5.4.3.8 | WP_038056207.1 | -
PPBNGS: Porphobilinogen synthase | 2 5-Amino-4-oxopentanoate -> H+ + 2 H2O + Porphobilinogen | cytosol | 4.2.1.24 | WP_038057771.1 | -
HMBS: Hydroxymethylbilane synthase | H2O + 4 Porphobilinogen -> Hydroxymethylbilane + 4 Ammonium | cytosol | 4.3.1.8 | WP_038055461.1 | -
UPP3S: Uroporphyrinogen-III synthase | Hydroxymethylbilane -> H2O + Uroporphyrinogen III | cytosol | 4.2.1.75 | WP_038055463.1 | -
UPP3MT: Uroporphyrinogen methyltransferase | 2 S-Adenosyl-L-methionine + Uroporphyrinogen III -> 2 S-Adenosyl-L-homocysteine + Dihydrosirohydrochlorin + H+ | cytosol | 2.1.1.107 | WP_038055463.1 or WP_038055503.1 | -
SHCHD2: Sirohydrochlorin dehydrogenase (NAD) | Dihydrosirohydrochlorin + NAD+ -> H+ + NADH + Sirohydrochlorin | cytosol | 1.3.1.76 | WP_038055503.1 | -
SHCHF: Sirohydrochlorin ferrochelatase | Fe2+ + Sirohydrochlorin -> 3 H+ + Siroheme | cytosol | 4.99.1.4 | WP_038055503.1 | -
OHPBAT: O-Phospho-4-hydroxy-L-threonine:2-oxoglutarate aminotransferase | L-Glutamate + 2-Oxo-3-hydroxy-4-phosphobutanoate <-> 2-Oxoglutarate + O-Phospho-4-hydroxy-L-threonine | cytosol | 2.6.1.52 | - | -
AMMQT8_2: S-adenosylmethione:2-demethylmenaquinone methyltransferase | 2-Demethylmenaquinone 8 + S-Adenosyl-L-methionine -> S-Adenosyl-L-homocysteine + H+ + Menaquinone 8 | cytosol | - | WP_038057208.1 | -
ASPO4: L-aspartate oxidase | L-Aspartate + Menaquinone 8 -> H+ + Iminoaspartate + Menaquinol 8 | cytosol | - | WP_038055881.1 | -
QULNS: Quinolinate synthase | Dihydroxyacetone phosphate + Iminoaspartate -> 2 H2O + Phosphate + Quinolinate | cytosol | 2.5.1.72 | WP_038055929.1 | -
NNDPR: Nicotinate-nucleotide diphosphorylase (carboxylating) | 2 H+ + 5-Phospho-alpha-D-ribose 1-diphosphate + Quinolinate -> CO2 + Nicotinate D-ribonucleotide + Diphosphate | cytosol | 2.4.2.19 | WP_038056034.1 | -
AMPMS2: 4-amino-2-methyl-5-phosphomethylpyrimidine synthetase | 5-amino-1-(5-phospho-D-ribosyl)imidazole + H2O + NAD+ -> 4-Amino-2-methyl-5-phosphomethylpyrimidine + 2 Formate + 3 H+ + NADH | cytosol | - | WP_038057632.1 | -
PMPK: Phosphomethylpyrimidine kinase | 4-Amino-2-methyl-5-phosphomethylpyrimidine + ATP -> 2-Methyl-4-amino-5-hydroxymethylpyrimidine diphosphate + ADP | cytosol | 2.7.4.7 | WP_038055092.1 or WP_038057455.1 | -
ASP1DC: Aspartate 1-decarboxylase | L-Aspartate + H+ -> Beta-Alanine + CO2 | cytosol | 4.1.1.15 | WP_038057578.1 | -
PANTS: Pantothenate synthase | Beta-Alanine + ATP + (R)-Pantoate -> AMP + H+ + (R)-Pantothenate + Diphosphate | cytosol | 6.3.2.1 | WP_038057579.1 | -
PNTK: Pantothenate kinase | ATP + (R)-Pantothenate -> D-4'-Phosphopantothenate + ADP + H+ | cytosol | 2.7.1.33 | WP_038057175.1 | -
PPNCL2: Phosphopantothenate-cysteine ligase | D-4'-Phosphopantothenate + CTP + L-Cysteine -> N-((R)-4-Phosphopantothenoyl)-L-cysteine + CMP + H+ + Diphosphate | cytosol | 6.3.2.5 | WP_051920589.1 | -
PPCDC: Phosphopantothenoylcysteine decarboxylase | N-((R)-4-Phosphopantothenoyl)-L-cysteine + H+ -> CO2 + Pantetheine 4'-phosphate | cytosol | 4.1.1.36 | WP_051920589.1 | -
PTPATi: Pantetheine-phosphate adenylyltransferase | ATP + H+ + Pantetheine 4'-phosphate -> Dephospho-CoA + Diphosphate | cytosol | 2.7.7.3 | WP_038057966.1 | -
DPCOAK: Dephospho-CoA kinase | ATP + Dephospho-CoA -> ADP + CoA + H+ | cytosol | 2.7.1.24 | WP_038056457.1 | -
ASPO3: L-aspartate oxidase | L-Aspartate + Ubiquinone-8 -> H+ + Iminoaspartate + Ubiquinol-8 | cytosol | - | WP_038055881.1 | -
ASPO5: L-aspartate oxidase | L-Aspartate + Fumarate -> H+ + Iminoaspartate + Succinate | cytosol | 1.5.99 | WP_038055881.1 | -
ASPO6: L-aspartate oxidase | L-Aspartate + O2 -> H+ + Hydrogen peroxide + Iminoaspartate | cytosol | 1.4.3.16 | WP_038055881.1 | -
DB4PS: 3,4-Dihydroxy-2-butanone-4-phosphate synthase | D-Ribulose 5-phosphate -> 3,4-dihydroxy-2-butanone 4-phosphate + Formate + H+ | cytosol | 4.1.99.12 | WP_038054807.1 | -
RBFSa: Riboflavin synthase | 4-(1-D-Ribitylamino)-5-aminouracil + 3,4-dihydroxy-2-butanone 4-phosphate -> 6,7-Dimethyl-8-(1-D-ribityl)lumazine + 2 H2O + Phosphate | cytosol | 2.5.1.78 | WP_038056895.1 or (WP_038055444.1 and WP_038056895.1) | -
RBFSb: Riboflavin synthase | 2 6,7-Dimethyl-8-(1-D-ribityl)lumazine -> 4-(1-D-Ribitylamino)-5-aminouracil + Riboflavin | cytosol | 2.5.1.9 | WP_038055444.1 or WP_038056895.1 or (WP_038055444.1 and WP_038056895.1) | -
RBFK: Riboflavin kinase | ATP + Riboflavin -> ADP + FMN + H+ | cytosol | 2.7.1.26 | WP_038056857.1 | -
FMNAT: FMN adenylyltransferase | ATP + FMN + H+ -> FAD + Diphosphate | cytosol | 2.7.7.2 | WP_038056857.1 | -
E4PD: Erythrose 4-phosphate dehydrogenase | D-Erythrose 4-phosphate + H2O + NAD+ <-> 4-Phospho-D-erythronate + 2 H+ + NADH | cytosol | 1.2.1.72 | WP_038057249.1 | -
PERD: Erythronate 4-phosphate (4per) dehydrogenase | 4-Phospho-D-erythronate + NAD+ <-> H+ + NADH + 2-Oxo-3-hydroxy-4-phosphobutanoate | cytosol | 1.1.1.290 | - | -
GDPDPK: GDP diphosphokinase | ATP + GDP -> AMP + H+ + Guanosine 3',5'-bis(diphosphate) | cytosol | 2.7.6.5 | WP_038055266.1 | -
PPGPPDP: Guanosine-3',5'-bis(diphosphate) 3'-diphosphatase | H2O + Guanosine 3',5'-bis(diphosphate) -> GDP + Diphosphate | cytosol | 3.1.7.2 | WP_038056081.1 | -
GTHOr: Glutathione oxidoreductase | Oxidized glutathione + H+ + NADPH <-> 2 Reduced glutathione + NADP+ | cytosol | 1.8.1.7 | - | -
GTPCI: GTP cyclohydrolase I | GTP + H2O -> 2-Amino-4-hydroxy-6-(erythro-1,2,3-trihydroxypropyl)dihydropteridine triphosphate + Formate + H+ | cytosol | 3.5.4.16 | WP_038055172.1 or WP_038056751.1 | -
DNTPPA: Dihydroneopterin triphosphate pyrophosphatase | 2-Amino-4-hydroxy-6-(erythro-1,2,3-trihydroxypropyl)dihydropteridine triphosphate + H2O -> Dihydroneopterin monophosphate + H+ + Diphosphate | cytosol | 3.6.1.67 | WP_038057840.1 or WP_051920765.1 | -
DNMPPA: Dihydroneopterin monophosphate dephosphorylase | Dihydroneopterin monophosphate + H2O -> Dihydroneopterin + Phosphate | cytosol | 3.6.1.- | WP_051920517.1 or WP_051920765.1 | -
GTPCII2: GTP cyclohydrolase II (25drapp) | GTP + 3 H2O -> 2,5-Diamino-6-(ribosylamino)-4-(3H)-pyrimidinone 5'-phosphate + Formate + 2 H+ + Diphosphate | cytosol | 3.5.4.25 | WP_038054807.1 | -
DHPPDA2: Diaminohydroxyphosphoribosylaminopryrimidine deaminase (25drapp) | 2,5-Diamino-6-(ribosylamino)-4-(3H)-pyrimidinone 5'-phosphate + H+ + H2O -> 5-Amino-6-(5'-phosphoribosylamino)uracil + Ammonium | cytosol | 3.5.4.26 | WP_038056458.1 | -
APRAUR: 5-amino-6-(5-phosphoribosylamino)uracil reductase | 5-Amino-6-(5'-phosphoribosylamino)uracil + H+ + NADPH -> 5-Amino-6-(5'-phosphoribitylamino)uracil + NADP+ | cytosol | 1.1.1.193 | WP_038056458.1 | -
PMDPHT: Pyrimidine phosphatase | 5-Amino-6-(5'-phosphoribitylamino)uracil + H2O -> 4-(1-D-Ribitylamino)-5-aminouracil + Phosphate | cytosol | 3.1.3.- | - | -
GTPDPK: GTP diphosphokinase | ATP + GTP -> AMP + Guanosine 3'-diphosphate 5'-triphosphate + H+ | cytosol | 2.7.6.5 | WP_038055266.1 | -
GDPTPDP: Guanosine 3'-diphosphate 5'-triphosphate 3'-diphosphatase | Guanosine 3'-diphosphate 5'-triphosphate + H2O -> GTP + Diphosphate | cytosol | 3.1.7.2 | WP_038056081.1 | -
HETZK: Hydroxyethylthiazole kinase | 4-Methyl-5-(2-hydroxyethyl)-thiazole + ATP -> 4-Methyl-5-(2-phosphoethyl)-thiazole + ADP + H+ | cytosol | 2.7.1.50 | - | -
HMPK1: Hydroxymethylpyrimidine kinase (ATP) | 4-Amino-5-hydroxymethyl-2-methylpyrimidine + ATP -> 4-Amino-2-methyl-5-phosphomethylpyrimidine + ADP + H+ | cytosol | 2.7.1.49 | WP_038055092.1 or WP_038057455.1 | -
MOHMT: 3-methyl-2-oxobutanoate hydroxymethyltransferase | 3-Methyl-2-oxobutanoate + H2O + 5,10-Methylenetetrahydrofolate -> 2-Dehydropantoate + 5,6,7,8-Tetrahydrofolate | cytosol | 2.1.2.11 | WP_038056801.1 | -
DPR: 2-dehydropantoate 2-reductase | 2-Dehydropantoate + H+ + NADPH -> NADP+ + (R)-Pantoate | cytosol | 1.1.1.169 | WP_038056214.1 or WP_038058063.1 | -
NADDP: NAD diphosphatase | H2O + NAD+ -> AMP + 2 H+ + NMN | cytosol | 3.6.1.9 | WP_051920803.1 | -
NADK: NAD kinase | ATP + NAD+ -> ADP + H+ + NADP+ | cytosol | 2.7.1.23 | WP_051920742.1 | -
NADN: NAD nucleosidase | H2O + NAD+ -> ADPribose + H+ + Nicotinamide | cytosol | 3.5.1.- | - | -
NNAM: Nicotinamidase | H2O + Nicotinamide -> Nicotinate + Ammonium | cytosol | 3.5.1.19 | - | -
NADS1: NAD synthase (nh3) | ATP + Deamino-NAD+ + Ammonium -> AMP + H+ + NAD+ + Diphosphate | cytosol | 6.3.1.5 | WP_038058015.1 | -
TYRL: Tyrosine lyase | S-Adenosyl-L-methionine + NADPH + L-Tyrosine -> P-Cresol + 5'-Deoxyadenosine + Dehydroglycine + H+ + L-Methionine + NADP+ | cytosol | 4.1.99.19 | - | -
5DOAN: 5'-deoxyadenosine nuclosidase | 5'-Deoxyadenosine + H2O -> 5'-deoxyribose + Adenine | cytosol | - | - | -